Fatty acid biosynthesis in Virgisporangium ochraceum

Class: Lipid metabolism. Proteins placed by automatic annotation (unreviewed entries).

Member: beta-ketoacyl-[acyl-carrier-protein] synthase III (EC 2.3.1.180). Genes: fabH_2 (Voc01_031860, A0A8J3ZQ03)
  malonyl-[ACP] + acetyl-CoA + H(+) = 3-oxobutanoyl-[ACP] + CO2 + CoA [RHEA:12080]
Member: 3-oxoacyl-[acyl-carrier-protein] reductase (EC 1.1.1.100). Genes: fabG_11 (Voc01_098250, A0A8J4EHN5)
  a (3R)-hydroxyacyl-[ACP] + NADP(+) = a 3-oxoacyl-[ACP] + NADPH + H(+) [RHEA:17397]
Member: beta-ketoacyl-[acyl-carrier-protein] synthase I (EC 2.3.1.41); beta-ketoacyl-[acyl-carrier-protein] synthase II (EC 2.3.1.179). Genes: fabF_1 (Voc01_031840, A0A8J3ZQD8)
  a fatty acyl-[ACP] + malonyl-[ACP] + H(+) = a 3-oxoacyl-[ACP] + holo-[ACP] + CO2 [RHEA:22836]
  (9Z)-hexadecenoyl-[ACP] + malonyl-[ACP] + H(+) = 3-oxo-(11Z)-octadecenoyl-[ACP] + holo-[ACP] + CO2 [RHEA:55040]
Other members. Genes: acpP_1 (Voc01_031850, A0A8J3ZSM3), fabE (Voc01_077910, A0A8J3ZZ05), Voc01_078460 (A0A8J3ZZA0), acpP_2 (Voc01_098270, A0A8J4A6S4)
